# Tryptophan metabolism - Mycoplasmopsis maculosa
KEGG pathway mmau00380
Organism: Mycoplasmopsis maculosa (Prokaryotes > Bacteria > Mycoplasmatota > Mycoplasmopsis)
Genes are placed on KEGG's reference pathway by orthology. The organism may not use every step.
Class: Metabolism > Amino acid metabolism

## Reactions
* Indole-3-acetaldehyde => Indole-3-acetate. Indole-3-acetaldehyde + NAD+ + H2O <=> Indole-3-acetate + NADH + H+ (R02678, EC 1.2.1.3). Catalysed by aldehyde dehydrogenase (NAD+): calB (NCTC10168_00181).
* 2-Oxoadipate => Glutaryl-CoA. 2-Oxoadipate + CoA + NAD+ <=> Glutaryl-CoA + CO2 + NADH + H+ (R01933, EC 1.2.1.-). Catalysed by dihydrolipoyl dehydrogenase: trxB_1 (NCTC10168_00067), pdhC_1 (NCTC10168_00707).
* 5-Hydroxyindoleacetaldehyde => 5-Hydroxyindoleacetate. 5-Hydroxyindoleacetaldehyde + NAD+ + H2O <=> 5-Hydroxyindoleacetate + H+ + NADH (R04903, EC 1.2.1.3). Catalysed by aldehyde dehydrogenase (NAD+): calB.
